Arginine biosynthesis - Drosophila serrata
KEGG pathway dsr00220
Organism: Drosophila serrata (Eukaryotes > Animals > Insects > Diptera)
The steps and any description are KEGG's general ones. This genome's genes are matched to them by orthology.
Class: Metabolism > Amino acid metabolism

[Ornithine-ammonia cycle (module M00978, partly present)]
Step 1: Ammonia => L-Glutamine. ATP + L-Glutamate + Ammonia <=> ADP + Orthophosphate + L-Glutamine (R00253, EC 6.3.1.2). Catalysed by glutamine synthetase: Gs2 (110176019), Gs1 (110177034).
Step 2: L-Glutamine => Carbamoyl phosphate. 2 ATP + L-Glutamine + HCO3- + H2O <=> 2 ADP + Orthophosphate + L-Glutamate + Carbamoyl phosphate (R00575, EC 6.3.5.5). Catalysed by carbamoyl-phosphate synthase / aspartate carbamoyltransferase / dihydroorotase: r (110184346).
Step 3: Carbamoyl phosphate => L-Citrulline. Reaction R01398. No gene is listed for this step.
Step 4: L-Citrulline => N-(L-Arginino)succinate. ATP + L-Citrulline + L-Aspartate <=> AMP + Diphosphate + N-(L-Arginino)succinate (R01954, EC 6.3.4.5). Catalysed by argininosuccinate synthase: Ass (110191772).
Step 5: N-(L-Arginino)succinate => L-Arginine. N-(L-Arginino)succinate <=> Fumarate + L-Arginine (R01086, EC 4.3.2.1). Catalysed by argininosuccinate lyase: 110180604, Argl (110183016), 110183035.
Step 6: L-Arginine => CO2 + Ammonia. Reaction R13308. No gene is listed for this step.

[Further reactions]
N-Acetylornithine => L-Ornithine. N-Acetylornithine + H2O <=> Acetate + L-Ornithine (R00669, EC 3.5.1.14). Catalysed by aminoacylase: 110191004, 110191006, 110191023, 110191242, 110191243, 110191244, 110191245, 110191246, 110191359.
L-Arginine => L-Ornithine + Urea. L-Arginine + H2O <=> L-Ornithine + Urea (R00551, EC 3.5.3.1). Catalysed by arginase: arg (110183078).
L-Glutamate <=> Ammonia. L-Glutamate + NAD+ + H2O <=> 2-Oxoglutarate + Ammonia + NADH + H+ (R00243, EC 1.4.1.3). Catalysed by glutamate dehydrogenase (NAD(P)+): Gdh (110188486), bb8 (110191013).
L-Glutamate <=> Ammonia. L-Glutamate + NADP+ + H2O <=> 2-Oxoglutarate + Ammonia + NADPH + H+ (R00248, EC 1.4.1.3). Catalysed by glutamate dehydrogenase (NAD(P)+): Gdh, bb8.
L-Arginine <=> L-Citrulline. 2 L-Arginine + 4 Oxygen + 3 NADPH + 3 H+ <=> 2 Nitric oxide + 2 L-Citrulline + 3 NADP+ + 4 H2O (R00557, EC 1.14.13.39). Catalysed by nitric-oxide synthase, brain: Nos (110183462).
L-Glutamine => Ammonia. L-Glutamine + H2O <=> L-Glutamate + Ammonia (R00256, EC 3.5.1.2, 6.3.5.5). Catalysed by glutaminase: GLS (110182116); carbamoyl-phosphate synthase / aspartate carbamoyltransferase / dihydroorotase: r.
2-Oxoglutarate => L-Glutamate. L-Alanine + 2-Oxoglutarate <=> Pyruvate + L-Glutamate (R00258, EC 2.6.1.2). Catalysed by alanine transaminase: 110184208.
2-Oxoglutarate => L-Glutamate. L-Aspartate + 2-Oxoglutarate <=> Oxaloacetate + L-Glutamate (R00355, EC 2.6.1.1). Catalysed by aspartate aminotransferase, cytoplasmic: Got1 (110189258); aspartate aminotransferase, mitochondrial: Got2 (110181292).
